Organism: Pseudomonas prosekii. Proteins placed by automatic annotation (unreviewed entries).

Sub-pathway: protoheme from protoporphyrin-IX
Step 1 of 1: protoporphyrin ferrochelatase (EC 4.98.1.1); coproporphyrin ferrochelatase (EC 4.99.1.9). Genes: hemH (CS078_10975, A0A3L8CUW0)
  heme b + 2 H(+) = protoporphyrin IX + Fe(2+) [RHEA:22584]
  Fe-coproporphyrin III + 2 H(+) = coproporphyrin III + Fe(2+) [RHEA:49572]

Not placed at a step:
Other members. Genes: CS078_01935 (A0A3L8CG82)

Pathway: protoheme biosynthesis (porphyrin-containing compound metabolism) in Pseudomonas prosekii.
